Organism: Zoysia pacifica
Source: PlantRegMap (part 7 of 18)

Genes with the motif in their promoter, continued:
Zpz_sc00582.1.g00060.1.sm.mk, Zpz_sc02290.1.g00060.1.am.mk, Zpz_sc00012.1.g00620.1.am.mk, Zpz_sc00046.1.g00210.1.am.mk, Zpz_sc01239.1.g00090.1.am.mkhc, Zpz_sc00246.1.g00430.1.sm.mkhc, Zpz_sc03796.1.g00010.1.sm.mkhc, Zpz_sc02313.1.g00040.1.am.mk, Zpz_sc00670.1.g00220.1.am.mk, Zpz_sc00043.1.g00170.1.sm.mk, Zpz_sc00939.1.g00250.1.am.mk, Zpz_sc00074.1.g00170.1.sm.mk, Zpz_sc03628.1.g00070.1.am.mk, Zpz_sc00031.1.g00170.1.sm.mkhc, Zpz_sc01528.1.g00170.1.am.mkhc, Zpz_sc01476.1.g00020.1.sm.mk, Zpz_sc00160.1.g00290.1.am.mkhc, Zpz_sc01236.1.g00080.1.am.mk, Zpz_sc04657.1.g00030.1.am.mk, Zpz_sc00481.1.g00040.1.sm.mkhc, Zpz_sc03950.1.g00010.1.sm.mk, Zpz_sc00483.1.g00050.1.sm.mk, Zpz_sc02717.1.g00070.1.sm.mk, Zpz_sc00486.1.g00130.1.sm.mk, Zpz_sc00001.1.g01630.1.sm.mk,
Zpz_sc00086.1.g00190.1.sm.mk, Zpz_sc00659.1.g00350.1.am.mk, Zpz_sc00298.1.g00410.1.am.mk, Zpz_sc02026.1.g00070.1.am.mkhc, Zpz_sc00550.1.g00160.1.sm.mk, Zpz_sc02206.1.g00080.1.am.mk, Zpz_sc00012.1.g00310.1.sm.mk, Zpz_sc03613.1.g00050.1.am.mk, Zpz_sc02473.1.g00010.1.sm.mkhc, Zpz_sc05793.1.g00020.1.am.mkhc, Zpz_sc00955.1.g00240.1.sm.mk, Zpz_sc00007.1.g01450.1.sm.mkhc, Zpz_sc00817.1.g00240.1.am.mk, Zpz_sc02841.1.g00010.1.am.mk, Zpz_sc00435.1.g00480.1.am.mk, Zpz_sc03660.1.g00040.1.sm.mk, Zpz_sc01895.1.g00020.1.am.mk, Zpz_sc05318.1.g00010.1.am.mk, Zpz_sc00011.1.g00900.1.am.mk, Zpz_sc02671.1.g00020.1.am.mk, Zpz_sc00899.1.g00030.1.sm.mkhc, Zpz_sc00980.1.g00110.1.sm.mkhc, Zpz_sc01188.1.g00130.1.sm.mkhc, Zpz_sc02764.1.g00070.1.sm.mk, Zpz_sc01966.1.g00120.1.sm.mkhc,
Zpz_sc01531.1.g00020.1.sm.mkhc, Zpz_sc00796.1.g00060.1.sm.mk, Zpz_sc00565.1.g00350.1.am.mk, Zpz_sc02929.1.g00080.1.am.mk, Zpz_sc02743.1.g00070.1.sm.mk, Zpz_sc00077.1.g00290.1.sm.mkhc, Zpz_sc02743.1.g00030.1.sm.mkhc, Zpz_sc01230.1.g00220.1.am.mkhc, Zpz_sc00148.1.g00050.1.sm.mkhc, Zpz_sc00017.1.g00630.1.am.mkhc, Zpz_sc00645.1.g00150.1.am.mk, Zpz_sc00416.1.g00120.1.am.mk, Zpz_sc03210.1.g00040.1.am.mk, Zpz_sc00033.1.g00770.1.sm.mkhc, Zpz_sc02218.1.g00090.1.sm.mkhc, Zpz_sc01495.1.g00050.1.am.mk, Zpz_sc00282.1.g00170.1.sm.mk, Zpz_sc01943.1.g00020.1.am.mk, Zpz_sc00171.1.g00180.1.am.mk, Zpz_sc01675.1.g00060.1.sm.mkhc, Zpz_sc01623.1.g00020.1.sm.mk, Zpz_sc00149.1.g00520.1.sm.mkhc, Zpz_sc00001.1.g02130.1.am.mk, Zpz_sc00311.1.g00050.1.am.mk, Zpz_sc01154.1.g00120.1.am.mk,
Zpz_sc01670.1.g00100.1.am.mk, Zpz_sc00345.1.g00210.1.am.mk, Zpz_sc00096.1.g00500.1.sm.mkhc, Zpz_sc00468.1.g00130.1.am.mkhc, Zpz_sc00632.1.g00180.1.am.mk, Zpz_sc00244.1.g00250.1.sm.mk, Zpz_sc00418.1.g00340.1.sm.mkhc, Zpz_sc00196.1.g00340.1.am.mk, Zpz_sc00939.1.g00020.1.am.mk, Zpz_sc00843.1.g00020.1.sm.mkhc, Zpz_sc00535.1.g00380.1.sm.mk, Zpz_sc00310.1.g00120.1.sm.mk, Zpz_sc00699.1.g00150.1.sm.mk, Zpz_sc01318.1.g00080.1.sm.mk, Zpz_sc00070.1.g00120.1.sm.mk, Zpz_sc00052.1.g00180.1.am.mkhc, Zpz_sc00029.1.g00450.1.am.mk, Zpz_sc00154.1.g00020.1.am.mk, Zpz_sc04158.1.g00030.1.am.mk, Zpz_sc02467.1.g00020.1.sm.mk, Zpz_sc03478.1.g00030.1.sm.mkhc, Zpz_sc00045.1.g00180.1.sm.mk, Zpz_sc01607.1.g00100.1.am.mk, Zpz_sc00090.1.g00580.1.am.mk, Zpz_sc00534.1.g00070.1.am.mk,
Zpz_sc00713.1.g00130.1.am.mk, Zpz_sc01803.1.g00150.1.sm.mk, Zpz_sc00200.1.g00310.1.sm.mk, Zpz_sc00016.1.g00400.1.sm.mk, Zpz_sc02131.1.g00120.1.sm.mk, Zpz_sc01331.1.g00110.1.sm.mk, Zpz_sc01019.1.g00200.1.sm.mk, Zpz_sc00889.1.g00150.1.sm.mkhc, Zpz_sc02160.1.g00080.1.am.mkhc, Zpz_sc00011.1.g00370.1.sm.mkhc, Zpz_sc01369.1.g00170.1.sm.mkhc, Zpz_sc02352.1.g00080.1.sm.mkhc, Zpz_sc06565.1.g00020.1.am.mk, Zpz_sc01042.1.g00180.1.am.mk, Zpz_sc01398.1.g00080.1.am.mk, Zpz_sc00086.1.g00440.1.sm.mkhc, Zpz_sc00727.1.g00050.1.sm.mk, Zpz_sc01121.1.g00020.1.am.mk, Zpz_sc04658.1.g00020.1.am.mk, Zpz_sc03475.1.g00040.1.sm.mkhc, Zpz_sc01572.1.g00160.1.am.mk, Zpz_sc00414.1.g00110.1.am.mk, Zpz_sc00181.1.g00610.1.sm.mk, Zpz_sc00096.1.g00610.1.sm.mkhc, Zpz_sc00916.1.g00200.1.am.mkhc,
Zpz_sc00104.1.g00680.1.sm.mkhc, Zpz_sc03897.1.g00080.1.sm.mk, Zpz_sc02023.1.g00010.1.am.mk, Zpz_sc00338.1.g00180.1.sm.mk, Zpz_sc00868.1.g00150.1.am.mk, Zpz_sc00096.1.g00330.1.sm.mk, Zpz_sc02121.1.g00090.1.am.mk, Zpz_sc06338.1.g00010.1.am.mk, Zpz_sc02963.1.g00030.1.sm.mk, Zpz_sc01882.1.g00050.1.am.mkhc, Zpz_sc02758.1.g00040.1.sm.mkhc, Zpz_sc00802.1.g00160.1.am.mkhc, Zpz_sc01379.1.g00130.1.am.mk, Zpz_sc00774.1.g00110.1.am.mk, Zpz_sc00909.1.g00030.1.sm.mkhc, Zpz_sc00091.1.g00140.1.am.mk, Zpz_sc00275.1.g00300.1.sm.mkhc, Zpz_sc01870.1.g00050.1.am.mk, Zpz_sc04634.1.g00010.1.am.mkhc, Zpz_sc00807.1.g00090.1.sm.mk, Zpz_sc00773.1.g00010.1.sm.mk, Zpz_sc00148.1.g00100.1.sm.mkhc, Zpz_sc07756.1.g00010.1.am.mk, Zpz_sc06964.1.g00020.1.am.mk, Zpz_sc00120.1.g00780.1.sm.mk,
Zpz_sc00006.1.g00600.1.am.mk, Zpz_sc02300.1.g00030.1.es.mkhc, Zpz_sc00110.1.g00080.1.am.mkhc, Zpz_sc01892.1.g00030.1.sm.mk, Zpz_sc01868.1.g00060.1.am.mk, Zpz_sc01277.1.g00210.1.am.mk, Zpz_sc03939.1.g00020.1.am.mk, Zpz_sc01430.1.g00100.1.sm.mkhc, Zpz_sc01098.1.g00070.1.sm.mk, Zpz_sc01263.1.g00100.1.sm.mk, Zpz_sc01686.1.g00060.1.sm.mkhc, Zpz_sc00201.1.g00070.1.sm.mk, Zpz_sc02242.1.g00180.1.sm.mk, Zpz_sc03796.1.g00020.1.am.mk, Zpz_sc01032.1.g00020.1.am.mk, Zpz_sc01507.1.g00040.1.sm.mkhc, Zpz_sc00438.1.g00230.1.sm.mkhc, Zpz_sc00209.1.g00240.1.sm.mk, Zpz_sc00563.1.g00140.1.sm.mkhc, Zpz_sc00127.1.g00470.1.sm.mkhc, Zpz_sc04689.1.g00040.1.am.mk, Zpz_sc03918.1.g00020.1.am.mk, Zpz_sc01607.1.g00140.1.sm.mkhc, Zpz_sc02808.1.g00040.1.sm.mkhc, Zpz_sc00657.1.g00210.1.sm.mkhc,
Zpz_sc00511.1.g00330.1.es.mkhc, Zpz_sc00227.1.g00240.1.sm.mkhc, Zpz_sc01414.1.g00120.1.sm.mkhc, Zpz_sc00954.1.g00130.1.sm.mkhc, Zpz_sc06917.1.g00020.1.am.mk, Zpz_sc05948.1.g00010.1.am.mk, Zpz_sc00817.1.g00260.1.am.mk, Zpz_sc01389.1.g00060.1.sm.mk, Zpz_sc04639.1.g00040.1.am.mk, Zpz_sc02116.1.g00090.1.sm.mk, Zpz_sc00697.1.g00190.1.sm.mkhc, Zpz_sc01258.1.g00100.1.am.mk, Zpz_sc01278.1.g00170.1.sm.mk, Zpz_sc00257.1.g00220.1.sm.mk, Zpz_sc00813.1.g00050.1.am.mk, Zpz_sc00165.1.g00140.1.am.mk, Zpz_sc00031.1.g00790.1.sm.mkhc, Zpz_sc00073.1.g00010.1.am.mk, Zpz_sc01977.1.g00050.1.sm.mk, Zpz_sc00947.1.g00200.1.sm.mk, Zpz_sc01318.1.g00050.1.sm.mkhc, Zpz_sc04601.1.g00010.1.sm.mkhc, Zpz_sc03188.1.g00050.1.am.mk, Zpz_sc04732.1.g00020.1.am.mk, Zpz_sc06144.1.g00010.1.sm.mk,
Zpz_sc01297.1.g00150.1.am.mkhc, Zpz_sc00023.1.g00110.1.am.mk, Zpz_sc00004.1.g00240.1.sm.mkhc, Zpz_sc00633.1.g00060.1.sm.mk, Zpz_sc00150.1.g00510.1.sm.mkhc, Zpz_sc01689.1.g00150.1.sm.mkhc, Zpz_sc00582.1.g00010.1.am.mkhc, Zpz_sc01734.1.g00070.1.sm.mkhc, Zpz_sc00124.1.g00180.1.sm.mk, Zpz_sc00995.1.g00070.1.sm.mkhc, Zpz_sc01198.1.g00120.1.am.mk, Zpz_sc01517.1.g00040.1.sm.mk, Zpz_sc00714.1.g00210.1.sm.mk, Zpz_sc00091.1.g00720.1.sm.mkhc, Zpz_sc01915.1.g00130.1.am.mk, Zpz_sc01777.1.g00010.1.am.mk, Zpz_sc03074.1.g00020.1.sm.mkhc, Zpz_sc01633.1.g00120.1.am.mk, Zpz_sc02428.1.g00030.1.am.mk, Zpz_sc00103.1.g00150.1.sm.mk, Zpz_sc01078.1.g00250.1.sm.mkhc, Zpz_sc03474.1.g00010.1.am.mk, Zpz_sc03269.1.g00060.1.sm.mk, Zpz_sc01439.1.g00040.1.sm.mkhc, Zpz_sc00893.1.g00180.1.sm.mk,
Zpz_sc00606.1.g00290.1.sm.mkhc, Zpz_sc01982.1.g00110.1.sm.mkhc, Zpz_sc00283.1.g00050.1.am.mk, Zpz_sc01675.1.g00040.1.am.mk, Zpz_sc01111.1.g00100.1.am.mk, Zpz_sc01871.1.g00060.1.am.mk, Zpz_sc00132.1.g00220.1.am.mkhc, Zpz_sc00114.1.g00060.1.am.mk, Zpz_sc03469.1.g00040.1.sm.mk, Zpz_sc00866.1.g00140.1.sm.mkhc, Zpz_sc00240.1.g00420.1.am.mk, Zpz_sc02063.1.g00020.1.am.mk, Zpz_sc01307.1.g00170.1.am.mk, Zpz_sc02483.1.g00020.1.am.mk, Zpz_sc00160.1.g00390.1.sm.mkhc, Zpz_sc02057.1.g00090.1.sm.mkhc, Zpz_sc02168.1.g00060.1.sm.mk, Zpz_sc00007.1.g00720.1.am.mk, Zpz_sc00987.1.g00120.1.sm.mkhc, Zpz_sc00644.1.g00130.1.am.mkhc, Zpz_sc01188.1.g00020.1.sm.mk, Zpz_sc00060.1.g00810.1.sm.mkhc, Zpz_sc01802.1.g00070.1.am.mkhc, Zpz_sc00434.1.g00020.1.am.mk, Zpz_sc00057.1.g00450.1.am.mkhc,
Zpz_sc01066.1.g00200.1.sm.mkhc, Zpz_sc00343.1.g00030.1.am.mk, Zpz_sc00839.1.g00100.1.sm.mk, Zpz_sc02300.1.g00060.1.am.mk, Zpz_sc03101.1.g00020.1.sm.mk, Zpz_sc00140.1.g00600.1.am.mk, Zpz_sc02131.1.g00050.1.am.mk, Zpz_sc00237.1.g00550.1.am.mk, Zpz_sc01305.1.g00100.1.am.mk, Zpz_sc01804.1.g00040.1.sm.mkhc, Zpz_sc03526.1.g00060.1.am.mk, Zpz_sc01101.1.g00210.1.sm.mkhc, Zpz_sc00050.1.g00350.1.sm.mk, Zpz_sc00039.1.g00470.1.sm.mk, Zpz_sc00053.1.g00390.1.am.mk, Zpz_sc00033.1.g00610.1.sm.mk, Zpz_sc00338.1.g00170.1.sm.mkhc, Zpz_sc01064.1.g00190.1.am.mk, Zpz_sc00315.1.g00370.1.sm.mkhc, Zpz_sc02203.1.g00010.1.es.mkhc, Zpz_sc00160.1.g00230.1.am.mkhc, Zpz_sc04492.1.g00030.1.am.mk, Zpz_sc01218.1.g00310.1.sm.mk, Zpz_sc01668.1.g00010.1.am.mk, Zpz_sc01147.1.g00170.1.sm.mkhc,
Zpz_sc01272.1.g00240.1.sm.mk, Zpz_sc01621.1.g00030.1.sm.mk, Zpz_sc00819.1.g00090.1.sm.mkhc, Zpz_sc01078.1.g00310.1.am.mk, Zpz_sc00404.1.g00120.1.sm.mk, Zpz_sc02464.1.g00020.1.sm.mk, Zpz_sc01484.1.g00070.1.sm.mkhc, Zpz_sc00255.1.g00110.1.sm.mkhc, Zpz_sc00161.1.g00540.1.am.mk, Zpz_sc01602.1.g00160.1.am.mk, Zpz_sc00109.1.g00580.1.am.mkhc, Zpz_sc00010.1.g00020.1.am.mkhc, Zpz_sc00257.1.g00290.1.sm.mkhc, Zpz_sc00957.1.g00070.1.sm.mk, Zpz_sc01820.1.g00070.1.sm.mk, Zpz_sc00635.1.g00120.1.sm.mk, Zpz_sc01230.1.g00150.1.sm.mkhc, Zpz_sc00172.1.g00030.1.sm.mkhc, Zpz_sc00586.1.g00070.1.sm.mkhc, Zpz_sc00011.1.g00280.1.am.mk, Zpz_sc00330.1.g00150.1.am.mk, Zpz_sc00281.1.g00140.1.am.mk, Zpz_sc00420.1.g00060.1.am.mk, Zpz_sc00719.1.g00130.1.sm.mkhc, Zpz_sc00782.1.g00060.1.sm.mkhc,
Zpz_sc01064.1.g00200.1.am.mk, Zpz_sc00939.1.g00120.1.am.mk, Zpz_sc00686.1.g00240.1.sm.mkhc, Zpz_sc00424.1.g00140.1.am.mk, Zpz_sc02633.1.g00070.1.am.mk, Zpz_sc00310.1.g00300.1.am.mk, Zpz_sc02082.1.g00040.1.sm.mk, Zpz_sc03530.1.g00080.1.sm.mkhc, Zpz_sc03278.1.g00060.1.sm.mk, Zpz_sc00713.1.g00110.1.am.mk, Zpz_sc02996.1.g00090.1.am.mk, Zpz_sc00049.1.g00250.1.am.mk, Zpz_sc00029.1.g00240.1.sm.mk, Zpz_sc02717.1.g00090.1.sm.mkhc, Zpz_sc00148.1.g00040.1.am.mk, Zpz_sc01182.1.g00170.1.am.mk, Zpz_sc02097.1.g00050.1.am.mk, Zpz_sc02495.1.g00030.1.sm.mkhc, Zpz_sc03466.1.g00010.1.sm.mk, Zpz_sc00563.1.g00070.1.am.mk, Zpz_sc00659.1.g00020.1.am.mk, Zpz_sc00849.1.g00130.1.sm.mk, Zpz_sc01598.1.g00150.1.sm.mkhc, Zpz_sc02059.1.g00070.1.sm.mkhc, Zpz_sc00160.1.g00460.1.es.mkhc,
Zpz_sc00385.1.g00420.1.sm.mkhc, Zpz_sc00160.1.g00440.1.am.mk, Zpz_sc00020.1.g00690.1.am.mkhc, Zpz_sc00889.1.g00010.1.sm.mk, Zpz_sc00538.1.g00110.1.sm.mk, Zpz_sc00471.1.g00150.1.sm.mk, Zpz_sc02240.1.g00070.1.sm.mk, Zpz_sc01689.1.g00090.1.sm.mkhc, Zpz_sc03896.1.g00040.1.sm.mkhc, Zpz_sc00853.1.g00210.1.es.mkhc, Zpz_sc00468.1.g00160.1.sm.mkhc, Zpz_sc01957.1.g00030.1.sm.mkhc, Zpz_sc00026.1.g00260.1.sm.mkhc, Zpz_sc00257.1.g00030.1.sm.mk, Zpz_sc02302.1.g00090.1.sm.mk, Zpz_sc03298.1.g00070.1.am.mk, Zpz_sc01048.1.g00010.1.am.mk, Zpz_sc05487.1.g00010.1.am.mk, Zpz_sc01132.1.g00220.1.sm.mkhc, Zpz_sc00965.1.g00020.1.sm.mkhc, Zpz_sc00037.1.g00190.1.sm.mkhc, Zpz_sc02228.1.g00060.1.sm.mkhc, Zpz_sc02146.1.g00030.1.sm.mkhc, Zpz_sc02505.1.g00090.1.sm.mkhc, Zpz_sc03255.1.g00010.1.am.mk,
Zpz_sc00607.1.g00350.1.sm.mk, Zpz_sc01897.1.g00050.1.sm.mk, Zpz_sc00312.1.g00110.1.am.mk, Zpz_sc00706.1.g00220.1.am.mkhc, Zpz_sc00282.1.g00330.1.sm.mk, Zpz_sc00335.1.g00170.1.am.mk, Zpz_sc00023.1.g00370.1.sm.mkhc, Zpz_sc02025.1.g00030.1.am.mk, Zpz_sc01895.1.g00040.1.am.mk, Zpz_sc01521.1.g00050.1.sm.mkhc, Zpz_sc01036.1.g00060.1.am.mkhc, Zpz_sc02770.1.g00100.1.am.mk, Zpz_sc01548.1.g00050.1.sm.mkhc, Zpz_sc00553.1.g00020.1.sm.mkhc, Zpz_sc02973.1.g00060.1.am.mk, Zpz_sc02321.1.g00030.1.am.mkhc, Zpz_sc03689.1.g00080.1.sm.mk, Zpz_sc00055.1.g00140.1.am.mk, Zpz_sc02446.1.g00030.1.sm.mk, Zpz_sc01168.1.g00210.1.sm.mkhc, Zpz_sc05166.1.g00020.1.am.mk, Zpz_sc03828.1.g00020.1.am.mk, Zpz_sc01418.1.g00050.1.sm.mkhc, Zpz_sc01824.1.g00190.1.am.mkhc, Zpz_sc00292.1.g00200.1.sm.mkhc,
Zpz_sc01315.1.g00070.1.sm.mk, Zpz_sc05338.1.g00020.1.am.mkhc, Zpz_sc00096.1.g00210.1.sm.mk, Zpz_sc04585.1.g00010.1.am.mk, Zpz_sc00031.1.g01160.1.sm.mkhc, Zpz_sc00377.1.g00030.1.sm.mkhc, Zpz_sc02768.1.g00040.1.am.mkhc, Zpz_sc00020.1.g00610.1.sm.mkhc, Zpz_sc02676.1.g00130.1.sm.mkhc, Zpz_sc00703.1.g00180.1.sm.mkhc, Zpz_sc00771.1.g00120.1.sm.mk, Zpz_sc00636.1.g00070.1.sm.mk, Zpz_sc01314.1.g00020.1.am.mk, Zpz_sc00024.1.g00680.1.sm.mk, Zpz_sc01658.1.g00100.1.am.mk, Zpz_sc00999.1.g00140.1.am.mk, Zpz_sc00124.1.g00680.1.sm.mkhc, Zpz_sc02416.1.g00160.1.sm.mkhc, Zpz_sc00004.1.g00310.1.sm.mk, Zpz_sc01891.1.g00120.1.am.mk, Zpz_sc00288.1.g00260.1.am.mk, Zpz_sc00560.1.g00080.1.sm.mkhc, Zpz_sc00527.1.g00100.1.am.mkhc, Zpz_sc01134.1.g00170.1.es.mkhc, Zpz_sc01103.1.g00160.1.am.mk,
Zpz_sc06730.1.g00010.1.am.mk, Zpz_sc00001.1.g02600.1.sm.mk, Zpz_sc00054.1.g00270.1.am.mk, Zpz_sc01053.1.g00020.1.sm.mk, Zpz_sc00345.1.g00180.1.am.mk, Zpz_sc00279.1.g00020.1.sm.mk, Zpz_sc00017.1.g00130.1.sm.mkhc, Zpz_sc00121.1.g00020.1.sm.mkhc, Zpz_sc00306.1.g00230.1.am.mkhc, Zpz_sc02669.1.g00010.1.am.mk, Zpz_sc00439.1.g00190.1.am.mk, Zpz_sc03475.1.g00080.1.sm.mkhc, Zpz_sc00136.1.g00150.1.am.mk, Zpz_sc01885.1.g00040.1.sm.mkhc, Zpz_sc00870.1.g00190.1.sm.mk, Zpz_sc01367.1.g00110.1.sm.mk, Zpz_sc00757.1.g00030.1.sm.mk, Zpz_sc00485.1.g00170.1.sm.mkhc, Zpz_sc01334.1.g00090.1.sm.mkhc, Zpz_sc00039.1.g00950.1.am.mkhc, Zpz_sc01733.1.g00020.1.sm.mkhc, Zpz_sc00275.1.g00060.1.sm.mkhc, Zpz_sc01397.1.g00170.1.am.mk, Zpz_sc05265.1.g00020.1.am.mk, Zpz_sc00121.1.g00530.1.am.mkhc,
Zpz_sc00478.1.g00070.1.am.mk, Zpz_sc00724.1.g00080.1.sm.mk, Zpz_sc05000.1.g00010.1.am.mk, Zpz_sc00835.1.g00210.1.sm.mk, Zpz_sc01605.1.g00030.1.sm.mk, Zpz_sc00480.1.g00050.1.am.mk, Zpz_sc00278.1.g00310.1.am.mkhc, Zpz_sc00163.1.g00110.1.am.mk, Zpz_sc05050.1.g00010.1.am.mk, Zpz_sc01465.1.g00100.1.sm.mkhc, Zpz_sc02010.1.g00070.1.sm.mk, Zpz_sc00030.1.g00380.1.sm.mk, Zpz_sc00174.1.g00540.1.sm.mkhc, Zpz_sc00313.1.g00110.1.am.mk, Zpz_sc00419.1.g00040.1.sm.mk, Zpz_sc02310.1.g00040.1.sm.mk, Zpz_sc00036.1.g00630.1.sm.mk, Zpz_sc00552.1.g00070.1.am.mkhc, Zpz_sc02165.1.g00080.1.am.mk, Zpz_sc00001.1.g00580.1.sm.mk, Zpz_sc00615.1.g00250.1.am.mk, Zpz_sc02496.1.g00030.1.am.mkhc, Zpz_sc00764.1.g00070.1.sm.mkhc, Zpz_sc01826.1.g00050.1.sm.mkhc, Zpz_sc01301.1.g00050.1.sm.mk,
Zpz_sc00123.1.g00370.1.am.mk, Zpz_sc00120.1.g00200.1.sm.mkhc, Zpz_sc00831.1.g00300.1.am.mk, Zpz_sc01159.1.g00120.1.sm.mkhc, Zpz_sc04567.1.g00060.1.am.mk, Zpz_sc03315.1.g00020.1.sm.mkhc, Zpz_sc02509.1.g00110.1.am.mk, Zpz_sc00998.1.g00070.1.am.mk, Zpz_sc00002.1.g01770.1.am.mkhc, Zpz_sc00358.1.g00360.1.am.mk, Zpz_sc00671.1.g00170.1.sm.mk, Zpz_sc00560.1.g00170.1.am.mk, Zpz_sc03231.1.g00050.1.sm.mk, Zpz_sc00370.1.g00180.1.sm.mk, Zpz_sc02292.1.g00060.1.am.mk, Zpz_sc00049.1.g00140.1.am.mk, Zpz_sc01497.1.g00040.1.am.mk, Zpz_sc00604.1.g00040.1.sm.mk, Zpz_sc00894.1.g00060.1.am.mkhc, Zpz_sc01766.1.g00010.1.am.mk, Zpz_sc00499.1.g00250.1.am.mkhc, Zpz_sc00033.1.g00010.1.am.mk, Zpz_sc00263.1.g00110.1.sm.mk, Zpz_sc03797.1.g00010.1.sm.mkhc, Zpz_sc00564.1.g00030.1.sm.mkhc,
Zpz_sc03119.1.g00020.1.am.mk, Zpz_sc00384.1.g00030.1.am.mk, Zpz_sc00197.1.g00200.1.sm.mk, Zpz_sc01245.1.g00150.1.sm.mkhc, Zpz_sc00704.1.g00100.1.am.mk, Zpz_sc02735.1.g00030.1.sm.mk, Zpz_sc01940.1.g00030.1.sm.mkhc, Zpz_sc00121.1.g00140.1.am.mk, Zpz_sc01135.1.g00010.1.sm.mkhc, Zpz_sc00074.1.g00610.1.sm.mk, Zpz_sc00024.1.g00050.1.am.mk, Zpz_sc01696.1.g00210.1.sm.mkhc, Zpz_sc00521.1.g00400.1.sm.mk, Zpz_sc02438.1.g00080.1.am.mk, Zpz_sc01352.1.g00090.1.sm.mk, Zpz_sc00351.1.g00200.1.sm.mkhc, Zpz_sc05198.1.g00010.1.sm.mkhc, Zpz_sc05210.1.g00010.1.am.mk, Zpz_sc02477.1.g00090.1.am.mk, Zpz_sc00259.1.g00070.1.am.mk, Zpz_sc02506.1.g00140.1.sm.mkhc, Zpz_sc00227.1.g00480.1.am.mkhc, Zpz_sc01741.1.g00030.1.am.mk, Zpz_sc00219.1.g00150.1.sm.mkhc, Zpz_sc01856.1.g00040.1.sm.mkhc,
Zpz_sc00058.1.g00520.1.am.mk, Zpz_sc01230.1.g00070.1.sm.mk, Zpz_sc02818.1.g00060.1.am.mk, Zpz_sc02705.1.g00060.1.am.mk, Zpz_sc00919.1.g00130.1.am.mk, Zpz_sc01080.1.g00240.1.am.mkhc, Zpz_sc02491.1.g00080.1.sm.mkhc, Zpz_sc02782.1.g00060.1.am.mk, Zpz_sc03377.1.g00050.1.sm.mk, Zpz_sc00399.1.g00090.1.am.mkhc, Zpz_sc00727.1.g00180.1.sm.mkhc, Zpz_sc00282.1.g00020.1.sm.mk, Zpz_sc02455.1.g00040.1.sm.mk, Zpz_sc02873.1.g00010.1.am.mk, Zpz_sc00090.1.g00660.1.am.mk, Zpz_sc00818.1.g00210.1.sm.mk, Zpz_sc01341.1.g00080.1.sm.mkhc, Zpz_sc03148.1.g00040.1.am.mk, Zpz_sc00255.1.g00240.1.am.mk, Zpz_sc00633.1.g00200.1.am.mk, Zpz_sc01610.1.g00250.1.sm.mk, Zpz_sc00033.1.g00900.1.sm.mk, Zpz_sc01322.1.g00100.1.am.mk, Zpz_sc00592.1.g00260.1.sm.mk, Zpz_sc00007.1.g00480.1.sm.mkhc,
Zpz_sc00381.1.g00400.1.am.mkhc, Zpz_sc00398.1.g00250.1.sm.mkhc, Zpz_sc00576.1.g00130.1.am.mkhc, Zpz_sc01186.1.g00110.1.am.mk, Zpz_sc00329.1.g00150.1.am.mk, Zpz_sc00172.1.g00530.1.sm.mk, Zpz_sc02239.1.g00020.1.sm.mkhc, Zpz_sc02451.1.g00090.1.sm.mkhc, Zpz_sc03671.1.g00020.1.am.mk, Zpz_sc03477.1.g00050.1.es.mkhc, Zpz_sc02783.1.g00020.1.am.mk, Zpz_sc03383.1.g00020.1.sm.mk, Zpz_sc00623.1.g00150.1.am.mk, Zpz_sc00143.1.g00550.1.sm.mk, Zpz_sc00003.1.g02110.1.sm.mk, Zpz_sc00374.1.g00310.1.sm.mkhc, Zpz_sc00085.1.g00130.1.am.mk, Zpz_sc00022.1.g00660.1.am.mkhc, Zpz_sc02608.1.g00060.1.sm.mkhc, Zpz_sc00222.1.g00190.1.sm.mkhc, Zpz_sc03221.1.g00020.1.sm.mkhc, Zpz_sc00096.1.g00110.1.sm.mkhc, Zpz_sc03223.1.g00050.1.sm.mkhc, Zpz_sc07094.1.g00010.1.am.mk, Zpz_sc00267.1.g00040.1.am.mk,
Zpz_sc00784.1.g00130.1.sm.mkhc, Zpz_sc10759.1.g00010.1.am.mk, Zpz_sc00165.1.g00530.1.sm.mk, Zpz_sc00573.1.g00050.1.es.mkhc, Zpz_sc00179.1.g00140.1.sm.mkhc, Zpz_sc02621.1.g00070.1.am.mk, Zpz_sc03975.1.g00020.1.sm.mkhc, Zpz_sc03170.1.g00050.1.am.mk, Zpz_sc02206.1.g00020.1.sm.mk, Zpz_sc00734.1.g00030.1.am.mk, Zpz_sc03339.1.g00020.1.sm.mk, Zpz_sc00354.1.g00160.1.am.mk, Zpz_sc00545.1.g00050.1.sm.mkhc, Zpz_sc00020.1.g00840.1.am.mk, Zpz_sc00529.1.g00270.1.sm.mk, Zpz_sc00527.1.g00170.1.sm.mkhc, Zpz_sc00816.1.g00180.1.am.mk, Zpz_sc00554.1.g00210.1.am.mk, Zpz_sc00145.1.g00360.1.am.mk, Zpz_sc02356.1.g00020.1.am.mk, Zpz_sc00074.1.g00070.1.am.mk, Zpz_sc05022.1.g00020.1.sm.mk, Zpz_sc01930.1.g00170.1.sm.mk, Zpz_sc04047.1.g00010.1.am.mk, Zpz_sc00121.1.g00130.1.am.mkhc,
Zpz_sc03534.1.g00060.1.sm.mk, Zpz_sc00790.1.g00100.1.am.mk, Zpz_sc07072.1.g00020.1.sm.mkhc, Zpz_sc00187.1.g00060.1.am.mk, Zpz_sc00485.1.g00030.1.am.mk, Zpz_sc02470.1.g00080.1.am.mk, Zpz_sc00482.1.g00090.1.sm.mk, Zpz_sc00180.1.g00230.1.sm.mk, Zpz_sc00978.1.g00060.1.am.mk, Zpz_sc00065.1.g00350.1.sm.mkhc, Zpz_sc01486.1.g00110.1.am.mk, Zpz_sc00371.1.g00390.1.sm.mk, Zpz_sc01964.1.g00020.1.am.mk, Zpz_sc00107.1.g00100.1.sm.mkhc, Zpz_sc00025.1.g00260.1.sm.mkhc, Zpz_sc03727.1.g00010.1.sm.mkhc, Zpz_sc02694.1.g00090.1.am.mk, Zpz_sc00865.1.g00160.1.am.mk, Zpz_sc01350.1.g00110.1.am.mk, Zpz_sc00779.1.g00050.1.am.mk, Zpz_sc01502.1.g00130.1.am.mk, Zpz_sc02610.1.g00060.1.am.mk, Zpz_sc00550.1.g00370.1.sm.mk, Zpz_sc00783.1.g00140.1.sm.mkhc, Zpz_sc03914.1.g00030.1.am.mkhc,
Zpz_sc00104.1.g00580.1.am.mk, Zpz_sc01455.1.g00090.1.am.mk, Zpz_sc00368.1.g00250.1.sm.mk, Zpz_sc00706.1.g00210.1.am.mk, Zpz_sc00841.1.g00220.1.sm.mk, Zpz_sc02348.1.g00050.1.am.mk, Zpz_sc00499.1.g00280.1.am.mk, Zpz_sc02405.1.g00060.1.am.mk, Zpz_sc02677.1.g00030.1.am.mkhc, Zpz_sc00510.1.g00030.1.sm.mkhc, Zpz_sc01043.1.g00030.1.am.mk, Zpz_sc01451.1.g00100.1.am.mk, Zpz_sc00893.1.g00080.1.am.mk, Zpz_sc00272.1.g00110.1.am.mkhc, Zpz_sc03826.1.g00040.1.am.mk, Zpz_sc00357.1.g00260.1.am.mk, Zpz_sc01533.1.g00070.1.am.mk, Zpz_sc03007.1.g00120.1.am.mk, Zpz_sc03357.1.g00030.1.am.mk, Zpz_sc01860.1.g00090.1.es.mkhc, Zpz_sc06031.1.g00020.1.am.mk, Zpz_sc00916.1.g00100.1.sm.mk, Zpz_sc00628.1.g00140.1.sm.mk, Zpz_sc00472.1.g00410.1.sm.mk, Zpz_sc06392.1.g00010.1.sm.mk,
Zpz_sc02966.1.g00030.1.es.mkhc, Zpz_sc00142.1.g00640.1.sm.mk, Zpz_sc04059.1.g00030.1.sm.mk, Zpz_sc00045.1.g00450.1.am.mkhc, Zpz_sc00007.1.g00450.1.sm.mkhc, Zpz_sc01202.1.g00230.1.am.mkhc, Zpz_sc00032.1.g00630.1.am.mkhc, Zpz_sc00025.1.g00270.1.am.mk, Zpz_sc02349.1.g00080.1.sm.mkhc, Zpz_sc00245.1.g00110.1.sm.mkhc, Zpz_sc01165.1.g00200.1.sm.mkhc, Zpz_sc00166.1.g00390.1.am.mk, Zpz_sc00857.1.g00190.1.sm.mkhc, Zpz_sc00706.1.g00090.1.am.mk, Zpz_sc00169.1.g00450.1.am.mk, Zpz_sc03305.1.g00060.1.am.mk, Zpz_sc00095.1.g00540.1.am.mk, Zpz_sc00088.1.g00230.1.sm.mkhc, Zpz_sc00039.1.g00600.1.am.mk, Zpz_sc00227.1.g00150.1.sm.mkhc, Zpz_sc01930.1.g00120.1.am.mk, Zpz_sc02117.1.g00170.1.am.mk, Zpz_sc05516.1.g00010.1.am.mk, Zpz_sc00638.1.g00210.1.am.mkhc, Zpz_sc00020.1.g01180.1.sm.mk,
Zpz_sc05726.1.g00010.1.am.mk, Zpz_sc00035.1.g00400.1.am.mk, Zpz_sc03192.1.g00010.1.am.mk, Zpz_sc05289.1.g00010.1.am.mk, Zpz_sc02882.1.g00080.1.am.mk, Zpz_sc00878.1.g00270.1.sm.mk, Zpz_sc01538.1.g00060.1.es.mkhc, Zpz_sc00064.1.g00420.1.sm.mkhc, Zpz_sc00964.1.g00060.1.am.mk, Zpz_sc02445.1.g00010.1.sm.mk, Zpz_sc00024.1.g00710.1.am.mk, Zpz_sc00160.1.g00250.1.sm.mkhc, Zpz_sc01404.1.g00070.1.am.mk, Zpz_sc02360.1.g00040.1.am.mk, Zpz_sc00533.1.g00100.1.am.mk, Zpz_sc01013.1.g00120.1.sm.mkhc, Zpz_sc02023.1.g00070.1.sm.mkhc, Zpz_sc02098.1.g00080.1.sm.mk, Zpz_sc03130.1.g00010.1.am.mk, Zpz_sc01451.1.g00020.1.sm.mk, Zpz_sc00029.1.g00810.1.sm.mkhc, Zpz_sc00923.1.g00160.1.am.mk, Zpz_sc03399.1.g00010.1.sm.mkhc, Zpz_sc01264.1.g00040.1.sm.mkhc, Zpz_sc00385.1.g00310.1.sm.mkhc,
Zpz_sc01814.1.g00010.1.am.mk, Zpz_sc01149.1.g00090.1.am.mk, Zpz_sc00140.1.g00220.1.sm.mkhc, Zpz_sc01121.1.g00200.1.am.mk, Zpz_sc02425.1.g00040.1.sm.mk, Zpz_sc00939.1.g00130.1.am.mk, Zpz_sc00440.1.g00030.1.sm.mkhc, Zpz_sc03865.1.g00060.1.am.mk, Zpz_sc05576.1.g00010.1.am.mk, Zpz_sc00559.1.g00190.1.sm.mkhc, Zpz_sc04248.1.g00050.1.am.mk, Zpz_sc00104.1.g00670.1.sm.mk, Zpz_sc00033.1.g00860.1.sm.mkhc, Zpz_sc04504.1.g00010.1.am.mk, Zpz_sc00097.1.g00560.1.sm.mkhc, Zpz_sc00042.1.g00300.1.sm.mkhc, Zpz_sc04033.1.g00060.1.am.mk, Zpz_sc04642.1.g00020.1.sm.mk, Zpz_sc02629.1.g00030.1.sm.mkhc, Zpz_sc00864.1.g00010.1.sm.mk, Zpz_sc01479.1.g00210.1.am.mk, Zpz_sc00365.1.g00070.1.sm.mkhc, Zpz_sc01294.1.g00020.1.sm.mk, Zpz_sc00161.1.g00440.1.sm.mk, Zpz_sc00835.1.g00280.1.am.mk,
Zpz_sc01696.1.g00130.1.sm.mk, Zpz_sc00555.1.g00140.1.es.mkhc, Zpz_sc00499.1.g00240.1.sm.mkhc, Zpz_sc00349.1.g00280.1.sm.mkhc, Zpz_sc00314.1.g00450.1.am.mk, Zpz_sc01067.1.g00030.1.sm.mkhc, Zpz_sc01725.1.g00030.1.am.mk, Zpz_sc00277.1.g00260.1.sm.mkhc, Zpz_sc03118.1.g00020.1.sm.mkhc, Zpz_sc01531.1.g00060.1.sm.mkhc, Zpz_sc03111.1.g00050.1.am.mkhc, Zpz_sc00004.1.g01670.1.sm.mkhc, Zpz_sc00888.1.g00030.1.am.mk, Zpz_sc01921.1.g00080.1.sm.mkhc, Zpz_sc03649.1.g00030.1.am.mk, Zpz_sc02508.1.g00080.1.sm.mk, Zpz_sc04145.1.g00010.1.sm.mk, Zpz_sc06084.1.g00030.1.sm.mk, Zpz_sc03098.1.g00050.1.am.mkhc, Zpz_sc00077.1.g00390.1.am.mkhc, Zpz_sc00050.1.g01010.1.am.mk, Zpz_sc01156.1.g00140.1.am.mkhc, Zpz_sc00251.1.g00250.1.am.mkhc, Zpz_sc00161.1.g00430.1.sm.mkhc, Zpz_sc02618.1.g00060.1.sm.mkhc,
Zpz_sc00315.1.g00060.1.am.mk, Zpz_sc02307.1.g00170.1.sm.mkhc, Zpz_sc05196.1.g00010.1.sm.mkhc, Zpz_sc05203.1.g00040.1.am.mk, Zpz_sc00933.1.g00040.1.sm.mk, Zpz_sc00419.1.g00050.1.sm.mkhc, Zpz_sc00707.1.g00110.1.am.mk, Zpz_sc00306.1.g00170.1.am.mk, Zpz_sc00117.1.g00110.1.sm.mkhc, Zpz_sc02562.1.g00030.1.sm.mkhc, Zpz_sc01310.1.g00140.1.sm.mk, Zpz_sc00461.1.g00340.1.sm.mk, Zpz_sc02499.1.g00050.1.am.mk, Zpz_sc01418.1.g00020.1.sm.mk, Zpz_sc00949.1.g00050.1.am.mk, Zpz_sc00086.1.g00580.1.sm.mkhc, Zpz_sc03260.1.g00030.1.am.mkhc, Zpz_sc00063.1.g00300.1.am.mk, Zpz_sc00057.1.g00080.1.am.mk, Zpz_sc00206.1.g00200.1.am.mk, Zpz_sc00542.1.g00030.1.am.mk, Zpz_sc00476.1.g00330.1.sm.mkhc, Zpz_sc01482.1.g00120.1.sm.mkhc, Zpz_sc02370.1.g00090.1.am.mk, Zpz_sc02577.1.g00130.1.sm.mk,
Zpz_sc05802.1.g00020.1.am.mkhc, Zpz_sc02168.1.g00070.1.sm.mk, Zpz_sc02409.1.g00140.1.am.mk, Zpz_sc01403.1.g00110.1.sm.mk, Zpz_sc00382.1.g00420.1.sm.mkhc, Zpz_sc00336.1.g00440.1.sm.mkhc, Zpz_sc02185.1.g00040.1.sm.mkhc, Zpz_sc02998.1.g00040.1.am.mk, Zpz_sc01218.1.g00070.1.sm.mk, Zpz_sc01783.1.g00080.1.sm.mkhc, Zpz_sc00336.1.g00120.1.sm.mkhc, Zpz_sc02920.1.g00060.1.sm.mkhc, Zpz_sc00417.1.g00160.1.sm.mkhc, Zpz_sc01105.1.g00200.1.am.mk, Zpz_sc00095.1.g00700.1.am.mk, Zpz_sc00954.1.g00220.1.sm.mkhc, Zpz_sc00636.1.g00160.1.sm.mkhc, Zpz_sc00023.1.g00380.1.am.mk, Zpz_sc00294.1.g00190.1.sm.mkhc, Zpz_sc01028.1.g00100.1.sm.mkhc, Zpz_sc01159.1.g00020.1.am.mk, Zpz_sc00979.1.g00110.1.sm.mk, Zpz_sc01562.1.g00020.1.am.mk, Zpz_sc01097.1.g00020.1.am.mk, Zpz_sc00452.1.g00130.1.sm.mkhc,
Zpz_sc03935.1.g00030.1.sm.mk, Zpz_sc00001.1.g03350.1.sm.mk, Zpz_sc02202.1.g00010.1.am.mk, Zpz_sc01714.1.g00100.1.sm.mk, Zpz_sc00278.1.g00260.1.sm.mkhc, Zpz_sc00499.1.g00050.1.am.mk, Zpz_sc00110.1.g00620.1.sm.mkhc, Zpz_sc00003.1.g01610.1.sm.mk, Zpz_sc00737.1.g00070.1.am.mk, Zpz_sc01316.1.g00070.1.am.mk, Zpz_sc05463.1.g00010.1.am.mk, Zpz_sc00429.1.g00030.1.am.mk, Zpz_sc00874.1.g00060.1.am.mk, Zpz_sc05929.1.g00010.1.am.mk, Zpz_sc00495.1.g00400.1.sm.mkhc, Zpz_sc00414.1.g00150.1.sm.mk, Zpz_sc00885.1.g00120.1.am.mk, Zpz_sc00372.1.g00330.1.sm.mk, Zpz_sc01289.1.g00170.1.sm.mkhc, Zpz_sc01931.1.g00010.1.am.mk, Zpz_sc02620.1.g00010.1.sm.mk, Zpz_sc01453.1.g00080.1.am.mk, Zpz_sc04589.1.g00030.1.am.mk, Zpz_sc00209.1.g00530.1.sm.mk, Zpz_sc00337.1.g00320.1.sm.mk,
Zpz_sc00210.1.g00230.1.sm.mkhc, Zpz_sc01271.1.g00080.1.sm.mkhc, Zpz_sc02888.1.g00080.1.sm.mk, Zpz_sc00543.1.g00140.1.am.mk, Zpz_sc06452.1.g00020.1.am.mk, Zpz_sc00279.1.g00440.1.am.mkhc, Zpz_sc01112.1.g00010.1.am.mk, Zpz_sc00141.1.g00490.1.am.mk, Zpz_sc00714.1.g00120.1.sm.mk, Zpz_sc00148.1.g00600.1.am.mk, Zpz_sc02902.1.g00100.1.sm.mk, Zpz_sc00250.1.g00030.1.sm.mk, Zpz_sc00712.1.g00100.1.es.mkhc, Zpz_sc00151.1.g00210.1.sm.mk, Zpz_sc00737.1.g00030.1.am.mk, Zpz_sc01281.1.g00030.1.am.mk, Zpz_sc06273.1.g00030.1.sm.mk, Zpz_sc02840.1.g00020.1.am.mkhc, Zpz_sc01676.1.g00030.1.am.mk, Zpz_sc02806.1.g00010.1.am.mk, Zpz_sc04145.1.g00060.1.am.mk, Zpz_sc00615.1.g00150.1.am.mkhc, Zpz_sc00381.1.g00330.1.sm.mk, Zpz_sc04739.1.g00050.1.am.mk, Zpz_sc02316.1.g00110.1.am.mk,
Zpz_sc00003.1.g00080.1.sm.mk, Zpz_sc00223.1.g00320.1.am.mk, Zpz_sc01584.1.g00110.1.sm.mkhc, Zpz_sc01354.1.g00140.1.sm.mk, Zpz_sc00919.1.g00020.1.am.mk, Zpz_sc00084.1.g00330.1.sm.mk, Zpz_sc01140.1.g00080.1.am.mk, Zpz_sc03910.1.g00030.1.am.mkhc, Zpz_sc00306.1.g00330.1.sm.mkhc, Zpz_sc00146.1.g00690.1.am.mk, Zpz_sc02458.1.g00080.1.am.mk, Zpz_sc00523.1.g00140.1.am.mk, Zpz_sc00094.1.g00270.1.am.mk, Zpz_sc03564.1.g00020.1.am.mk, Zpz_sc00092.1.g00170.1.am.mk, Zpz_sc00195.1.g00140.1.sm.mkhc, Zpz_sc02934.1.g00090.1.am.mkhc, Zpz_sc00451.1.g00010.1.am.mk, Zpz_sc00093.1.g00060.1.sm.mk, Zpz_sc03281.1.g00070.1.am.mk, Zpz_sc00289.1.g00050.1.sm.mk, Zpz_sc03320.1.g00040.1.am.mk, Zpz_sc00576.1.g00160.1.sm.mkhc, Zpz_sc00220.1.g00310.1.sm.mkhc, Zpz_sc01432.1.g00140.1.sm.mkhc

Regulon: Zpz_sc02755.1.g00070.1.am.mk targets
